A KEGG organism pathway
Organism: Tatumella citrea (Prokaryotes > Bacteria > Enterobacteria > Tatumella)
Projected from a reference pathway through KEGG orthologs, so not all of it need apply to this organism.

Reaction sequence 1
Step 1: Nitrate => Nitrite. Nitrite + Acceptor + H2O <=> Nitrate + Reduced acceptor (R00798, EC 1.7.99.-). Catalysed by nitrate reductase / nitrite oxidoreductase, alpha subunit: A7K98_03800; nitrate reductase / nitrite oxidoreductase, beta subunit: A7K98_03795; nitrate reductase gamma subunit: A7K98_03785. Alternatively: Nitrate + Hydroquinone <=> Nitrite + Quinone + H2O (R09497, EC 1.7.5.1). Catalysed by nitrate reductase / nitrite oxidoreductase, alpha subunit: A7K98_03800; nitrate reductase / nitrite oxidoreductase, beta subunit: A7K98_03795; nitrate reductase gamma subunit: A7K98_03785.
Step 2: Nitrite => Ammonia. Ammonia + 3 NAD+ + 2 H2O <=> Nitrite + 3 NADH + 3 H+ (R00787, EC 1.7.1.15, 1.7.1.4). Catalysed by nitrite reductase [NAD(P)H]: A7K98_20585; nitrite reductase (NADH) large subunit: A7K98_03815; nitrite reductase (NADH) small subunit: nirD (A7K98_03810).

Further reactions
- Nitrite => Ammonia. Ammonia + 3 NADP+ + 2 H2O <=> Nitrite + 3 NADPH + 3 H+ (R00789, EC 1.7.1.4). Catalysed by nitrite reductase [NAD(P)H]: A7K98_20585.
- Carbamoyl phosphate => Carbamate. ATP + Carbamate <=> ADP + Carbamoyl phosphate (R01395, EC 2.7.2.2). Catalysed by carbamate kinase: A7K98_01390.
- Ammonia => L-Glutamine. ATP + L-Glutamate + Ammonia <=> ADP + Orthophosphate + L-Glutamine (R00253, EC 6.3.1.2). Catalysed by glutamine synthetase: A7K98_20820.
- L-Glutamate <=> Ammonia. L-Glutamate + NADP+ + H2O <=> 2-Oxoglutarate + Ammonia + NADPH + H+ (R00248, EC 1.4.1.13). Catalysed by glutamate synthase (NADPH) large chain: A7K98_01010; glutamate synthase (NADPH) small chain: A7K98_01005.
- L-Glutamine => L-Glutamate. 2 L-Glutamate + NADP+ <=> L-Glutamine + 2-Oxoglutarate + NADPH + H+ (R00114, EC 1.4.1.13). Catalysed by glutamate synthase (NADPH) large chain: A7K98_01010; glutamate synthase (NADPH) small chain: A7K98_01005.
- CO2 => HCO3-. HCO3- + H+ <=> CO2 + H2O (R10092, EC 4.2.1.1). Catalysed by carbonic anhydrase: A7K98_09315.
- 2-Nitropropane => Nitrite. Ethylnitronate + Oxygen + Reduced FMN <=> Acetaldehyde + Nitrite + FMN + H2O (R00025, EC 1.13.12.16). Catalysed by nitronate monooxygenase: A7K98_12590.
- Nitrile => Ammonia. Nitrile + 2 H2O <=> Carboxylate + Ammonia (R00540, EC 3.5.5.1). Catalysed by nitrilase: A7K98_09695, A7K98_12340.

Other genes on the map
- A7K98_03805: nitrate/nitrite transporter [K02575]
- A7K98_20570: nitrate/bicarbonate ABC transporter substrate-binding protein [K15576]
- A7K98_20575: nitrate ABC transporter, permease protein [K15577]
- A7K98_20580: nitrate ABC transporter ATP-binding protein [K15578; EC 7.3.2.4]

This pathway is Nitrogen metabolism - Tatumella citrea.
KEGG pathway tci00910
Class: Metabolism > Energy metabolism

The biological process of the nitrogen cycle is a complex interplay among different microorganisms catalyzing different reactions, where nitrogen is found in various oxidation states ranging from +5 in nitrate to -3 in ammonia. The core nitrogen cycle involves four reduction pathways and two oxidation pathways. Nitrogen fixation is the process of reducing atmospheric molecular nitrogen to ammonia, a biologically useful reduced form incorporated into amino acids and other vital compounds. The ability of fixing atmospheric nitrogen by the nitrogenase enzyme complex is present in restricted prokaryotes (diazotrophs). The other reduction pathways are assimilatory nitrate reduction and dissimilatory nitrate reduction both for conversion to ammonia, and denitrification. Denitrification is a respiration in which nitrate or nitrite is reduced as a terminal electron acceptor under low oxygen or anoxic conditions, producing gaseous nitrogen compounds (N2, NO and N2O) to the atmosphere. The two oxidation pathways are nitrification and anaerobic ammonium oxidation (anammox). Nitrification is the oxidation of ammonia (NH3) with oxygen into nitrite followed by the oxidation of nitrite into nitrate. The first step is performed by ammonia-oxidizing microorganisms (e.g., Nitrosomonas and Nitrosococcus) and the second step by nitrite-oxidizing microorganisms (e.g., Nitrobacter). Anammox is a biochemical process of oxidizing ammonium (NH4+) into dinitrogen gas (N2) using nitrite as an electron acceptor. It occurs in the anammoxosome, a membrane bound compartment inside the cytoplasm, of anammox bacteria (e.g., Planctomycetes).

Modules complete in this genome
- Dissimilatory nitrate reduction, nitrate => ammonia (M00530)
